EMBL GEMs Bacillus cihuensis FJAT 14515: Transport, Outer Membrane Porin
Organism: Bacillus cihuensis FJAT 14515
76 reactions and 2 genes.
The model file names no subsystems; reactions are grouped by the subsystem or pathway that their identifiers have in BiGG, VMH, KEGG or MetaCyc, so a group may be only a fragment of its pathway.

1. (R)-Propane-1,2-diol transport via diffusion (extracellular to periplasm) (12PPDRtex)
   (R)-Propane-1,2-diol [extracellular space] <=> (R)-Propane-1,2-diol [periplasm]

2. 23cAMP transport via diffusion (extracellular to periplasm) (23CAMPtex)
   2',3'-Cyclic AMP [extracellular space] <=> 2',3'-Cyclic AMP [periplasm]

3. 23cCMP transport via diffusion (extracellular to periplasm) (23CCMPtex)
   2',3'-Cyclic CMP [extracellular space] <=> 2',3'-Cyclic CMP [periplasm]

4. 23cGMP transport via diffusion (extracellular to periplasm) (23CGMPtex)
   2',3'-Cyclic GMP [extracellular space] <=> 2',3'-Cyclic GMP [periplasm]

5. 23cUMP transport via diffusion (extracellular to periplasm) (23CUMPtex)
   2',3'-Cyclic UMP [extracellular space] <=> 2',3'-Cyclic UMP [periplasm]

6. LalaDgluMdap (tripeptide) transport via diffusion (extracellular to periplasm) (3PEPTtex)
   L-alanine-D-glutamate-meso-2,6-diaminoheptanedioate [extracellular space] <=> L-alanine-D-glutamate-meso-2,6-diaminoheptanedioate [periplasm]

7. LalaDgluMdapDala (pentapeptide) transport via diffusion (extracellular to periplasm) (4PEPTtex)
   L-alanine-D-glutamate-meso-2,6-diaminoheptanedioate-D-alanine [extracellular space] <=> L-alanine-D-glutamate-meso-2,6-diaminoheptanedioate-D-alanine [periplasm]

8. Acetate transport via diffusion (extracellular to periplasm) (ACtex)
   Acetate [extracellular space] <=> Acetate [periplasm]
   Genes: WP_028389912.1

9. L-alanine transport via diffusion (extracellular to periplasm) (ALAtex)
   L-Alanine [extracellular space] <=> L-Alanine [periplasm]

10. GlcNAc-anhMurNAc transport via diffusion (extracellular to periplasm) (ANHGMtex)
   N-Acetyl-D-glucosamine(anhydrous)N-Acetylmuramic acid [extracellular space] <=> N-Acetyl-D-glucosamine(anhydrous)N-Acetylmuramic acid [periplasm]

11. L-arginine transport via diffusion (extracellular to periplasm) (ARGtex)
   L-Arginine [extracellular space] <=> L-Arginine [periplasm]

12. Beta-alanine transport via diffusion (extracellular to periplasm) (BALAtex)
   Beta-Alanine [extracellular space] <=> Beta-Alanine [periplasm]

13. Butanesulfonate transport via diffusion (extracellular to periplasm) (BUTSO3tex)
   Butanesulfonate [extracellular space] <=> Butanesulfonate [periplasm]
   Genes: WP_028389912.1

14. Butyrate transport via diffusion (extracellular to periplasm) (BUTtex)
   Butyrate (n-C4:0) [extracellular space] <=> Butyrate (n-C4:0) [periplasm]
   Genes: WP_028389912.1

15. Calcium (Ca+2) transport via diffusion (extracellular to periplasm) (CA2tex), EC 3.6.3.8
   Calcium [extracellular space] <=> Calcium [periplasm]
   Genes: WP_028389912.1

16. Cadmium (Cd+2) transport via diffusion (extracellular to periplasm) (CD2tex)
   Cadmium [extracellular space] <=> Cadmium [periplasm]
   Genes: WP_028389912.1

17. Choline transport via diffusion (extracellular to periplasm) (CHLtex)
   Choline [extracellular space] <=> Choline [periplasm]

18. Citrate transport via diffusion (extracellular to periplasm) (CITtex)
   Citrate [extracellular space] <=> Citrate [periplasm]

19. Chloride (Cl-1) transport via diffusion (extracellular to periplasm) (CLtex)
   Chloride [extracellular space] <=> Chloride [periplasm]
   Genes: WP_028389912.1

20. CO2 transport via diffusion (extracellular to periplasm) (CO2tex)
   CO2 [extracellular space] <=> CO2 [periplasm]
   Genes: WP_028389912.1

21. Cobalt (Co+2) transport via diffusion (extracellular to periplasm) (COBALT2tex)
   Co2+ [extracellular space] <=> Co2+ [periplasm]
   Genes: WP_028389912.1

22. L-carnitine transport via diffusion (extracellular to periplasm) (CRNtex)
   L-Carnitine [extracellular space] <=> L-Carnitine [periplasm]

23. Cytosine transport via diffusion (extracellular to periplasm) (CSNtex)
   Cytosine [extracellular space] <=> Cytosine [periplasm]

24. Copper (Cu+2) transport via diffusion (extracellular to periplasm) (CU2tex)
   Cu2+ [extracellular space] <=> Cu2+ [periplasm]
   Genes: WP_028389912.1

25. Copper (Cu+1) transport via diffusion (extracellular to periplasm) (CUtex)
   Cu+ [extracellular space] <=> Cu+ [periplasm]
   Genes: WP_028389912.1

26. D-serine transport via diffusion (extracellular to periplasm) (DSERtex)
   D-Serine [extracellular space] <=> D-Serine [periplasm]

27. Ethanesulfonate transport via diffusion (extracellular to periplasm) (ETHSO3tex)
   Ethanesulfonate [extracellular space] <=> Ethanesulfonate [periplasm]
   Genes: WP_028389912.1

28. Ethanol transport via diffusion (extracellular to periplasm) (ETOHtex)
   Ethanol [extracellular space] <=> Ethanol [periplasm]
   Genes: WP_028389912.1

29. Iron (II) transport via diffusion (extracellular to periplasm) (FE2tex)
   Fe2+ [extracellular space] <=> Fe2+ [periplasm]
   Genes: WP_028389912.1

30. Iron (III) transport via diffusion (extracellular to periplasm) (FE3tex)
   Fe3+ [extracellular space] <=> Fe3+ [periplasm]
   Genes: WP_028389912.1

31. Formate transport via diffusion (extracellular to periplasm) (FORtex)
   Formate [extracellular space] <=> Formate [periplasm]
   Genes: WP_028389912.1

32. L-galactonate transport via diffusion (extracellular to periplasm) (GALCTNLtex)
   L-Galactonate [extracellular space] <=> L-Galactonate [periplasm]

33. D-galactose transport via diffusion (extracellular to periplasm) (GALtex)
   D-Galactose [extracellular space] <=> D-Galactose [periplasm]

34. Glucose transport via diffusion (extracellular to periplasm) (GLCtex)
   D-Glucose [extracellular space] <=> D-Glucose [periplasm]

35. D-glucuronat transport via diffusion (extracellular to periplasm) (GLCURtex)
   D-Glucuronate [extracellular space] <=> D-Glucuronate [periplasm]
   Genes: WP_028389912.1

36. Glycine betaine transport via diffusion (extracellular to periplasm) (GLYBtex)
   Glycine betaine [extracellular space] <=> Glycine betaine [periplasm]

37. Glycerol transport via diffusion (extracellular to periplasm) (GLYCtex)
   Glycerol [extracellular space] <=> Glycerol [periplasm]
   Genes: WP_028389912.1

38. Glycine transport via diffusion (extracellular to periplasm) (GLYtex)
   Glycine [extracellular space] <=> Glycine [periplasm]

39. Guanosine transport via diffusion (extracellular to periplasm) (GSNtex)
   Guanosine [extracellular space] <=> Guanosine [periplasm]

40. Glutathione transport via diffusion (extracellular to periplasm) (GTHRDtex)
   Reduced glutathione [extracellular space] <=> Reduced glutathione [periplasm]

41. H2O transport via diffusion (extracellular to periplasm) (H2Otex)
   H2O [extracellular space] <=> H2O [periplasm]
   Genes: WP_028389912.1 (can also be spontaneous)

42. Hydrogen transport via diffusion (extracellular to periplasm) (H2tex)
   H2 [extracellular space] <=> H2 [periplasm]
   Genes: WP_028389912.1

43. Proton transport via diffusion (extracellular to periplasm) (Htex)
   H+ [extracellular space] <=> H+ [periplasm]
   Genes: WP_028389912.1

44. Hexanoate transport via diffusion (extracellular to periplasm) (HXAtex)
   Hexanoate (n-C6:0) [extracellular space] <=> Hexanoate (n-C6:0) [periplasm]

45. Hypoxanthine transport via diffusion (extracellular to periplasm) (HYXNtex)
   Hypoxanthine [extracellular space] <=> Hypoxanthine [periplasm]
   Genes: WP_028389912.1

46. L-isoleucine transport via diffusion (extracellular to periplasm) (ILEtex)
   L-Isoleucine [extracellular space] <=> L-Isoleucine [periplasm]
   Genes: WP_028389912.1

47. Isethionate transport via diffusion (extracellular to periplasm) (ISETACtex)
   Isethionic acid [extracellular space] <=> Isethionic acid [periplasm]
   Genes: WP_028389912.1

48. Potassium transport via diffusion (extracellular to periplasm) (Ktex)
   Potassium [extracellular space] <=> Potassium [periplasm]
   Genes: WP_028389912.1

49. L-alanyl-L-glutamate transport via diffusion (extracellular to periplasm) (LALALGLUtex)
   L-alanine-L-glutamate [extracellular space] <=> L-alanine-L-glutamate [periplasm]

50. L-leucine transport via diffusion (extracellular to periplasm) (LEUtex)
   L-Leucine [extracellular space] <=> L-Leucine [periplasm]
   Genes: WP_028389912.1

51. L-lysine transport via diffusion (extracellular to periplasm) (LYStex)
   L-Lysine [extracellular space] <=> L-Lysine [periplasm]
   Genes: WP_028389912.1

52. Methanol transport via diffusion (extracellular to periplasm) (MEOHtex)
   Methanol [extracellular space] <=> Methanol [periplasm]
   Genes: WP_028389912.1

53. Magnesium (Mg+2) transport via diffusion (extracellular to periplasm) (MG2tex)
   Magnesium [extracellular space] <=> Magnesium [periplasm]
   Genes: WP_028389912.1

54. Manganese (Mn+2) transport via diffusion (extracellular to periplasm) (MNtex)
   Mn2+ [extracellular space] <=> Mn2+ [periplasm]
   Genes: WP_028389912.1

55. Methanesulfonate transport via diffusion (extracellular to periplasm) (MSO3tex)
   Methanesulfonate [extracellular space] <=> Methanesulfonate [periplasm]
   Genes: WP_028389912.1

56. Sodium transport via diffusion (extracellular to periplasm) (NAtex)
   Sodium [extracellular space] <=> Sodium [periplasm]
   Genes: WP_028389912.1

57. Ammonia transport via diffusion (extracellular to periplasm) (NH4tex)
   Ammonium [extracellular space] <=> Ammonium [periplasm]
   Genes: WP_028389912.1 (can also be spontaneous)

58. Nickel transport via diffusion (extracellular to periplasm) (NI2tex)
   Nickel [extracellular space] <=> Nickel [periplasm]
   Genes: WP_028389912.1

59. Nitrite transport via diffusion (extracellular to periplasm) (NO2tex)
   Nitrite [extracellular space] <=> Nitrite [periplasm]
   Genes: WP_028389912.1

60. Nitrate transport via diffusion (extracellular to periplasm) (NO3tex)
   Nitrate [extracellular space] <=> Nitrate [periplasm]
   Genes: WP_028389912.1

61. L-phenylalanine transport via diffusion (extracellular to periplasm) (PHEtex)
   L-Phenylalanine [extracellular space] <=> L-Phenylalanine [periplasm]

62. Phosphate transport via diffusion (extracellular to periplasm) (PItex)
   Phosphate [extracellular space] <=> Phosphate [periplasm]
   Genes: WP_028389912.1

63. Pantothenate transport via diffusion (extracellular to periplasm) (PNTOtex)
   (R)-Pantothenate [extracellular space] <=> (R)-Pantothenate [periplasm]

64. Propionate transport via diffusion (PPAtex)
   Propionate (n-C3:0) [extracellular space] <=> Propionate (n-C3:0) [periplasm]
   Genes: WP_028389912.1

65. L-Prolinylglycine transport via diffusion (extracellular to periplasm) (PROGLYtex)
   L-Prolinylglycine [extracellular space] <=> L-Prolinylglycine [periplasm]

66. Putrescine transport via diffusion (extracellular to periplasm) (PTRCtex)
   Putrescine [extracellular space] <=> Putrescine [periplasm]

67. Pyruvate transport via diffusion (extracellular to periplasm) (PYRtex)
   Pyruvate [extracellular space] <=> Pyruvate [periplasm]
   Genes: WP_028389912.1

68. Ribose transport via diffusion (extracellular to periplasm) (RIBtex)
   D-Ribose [extracellular space] <=> D-Ribose [periplasm]

69. Shikimate transport via diffusion (extracellular to periplasm) (SKMtex)
   Shikimate [extracellular space] <=> Shikimate [periplasm]

70. Sulfate transport via diffusion (extracellular to periplasm) (SO4tex)
   Sulfate [extracellular space] <=> Sulfate [periplasm]
   Genes: WP_028389912.1

71. Sulfoaceate transport via diffusion (extracellular to periplasm) (SULFACtex)
   Sulfoacetate [extracellular space] <=> Sulfoacetate [periplasm]
   Genes: WP_028389912.1

72. Taurine transport via diffusion (extracellular to periplasm) (TAURtex)
   Taurine [extracellular space] <=> Taurine [periplasm]
   Genes: WP_028389912.1

73. Urea transport via diffusion (extracellular to periplasm) (UREAtex)
   Urea [extracellular space] <=> Urea [periplasm]
   Genes: WP_028389753.1

74. L-valine transport via diffusion (extracellular to periplasm) (VALtex)
   L-Valine [extracellular space] <=> L-Valine [periplasm]
   Genes: WP_028389912.1

75. D-xylose transport via diffusion (extracellular to periplasm) (XYLtex)
   D-Xylose [extracellular space] <=> D-Xylose [periplasm]

76. Zinc (Zn+2) transport via diffusion (extracellular to periplasm) (Zn2tex)
   Zinc [extracellular space] <=> Zinc [periplasm]
   Genes: WP_028389912.1

Genes: WP_028389912.1, WP_028389753.1